Organism: Carica papaya
Source: MapMan bin assignment (PLAZA 5.0)

Genes assigned to this bin (2):
- Cpa.g.sc92.36
- Cpa.g.sc125.9

MapMan bin: Cell wall organisation > pectin > modification and degradation > polygalacturonase activities > polygalacturonase (QRT2)
Identifier: 21.3.5.1.1
Parent bin: Cell wall organisation > pectin > modification and degradation > polygalacturonase activities
